Organism: Solanum lycopersicum
Source: MapMan bin assignment (MapMan store resource 539)

Genes assigned to this bin (8):
- LOC101247504 (B-box zinc finger protein 20)
- LOC101251580 (B-box zinc finger protein 21)
- Solyc02g084420
- LOC101253977 (B-box zinc finger protein 22-like)
- LOC101249106 (B-box zinc finger protein 22)
- Solyc01g110370
- Solyc01g110180
- CIP1 (CONSTANS interacting protein 1)

MapMan bin: RNA biosynthesis > transcriptional regulation > C2C2 transcription factor superfamily > transcription factor (BBX-DBB)
Identifier: 15.5.1.1
Parent bin: RNA biosynthesis > transcriptional regulation > C2C2 transcription factor superfamily
